Organism: Spirodela polyrhiza
Source: MapMan bin assignment (PLAZA 5.0)

Component NdhJ (1):
Spipo11G0005400

Component NdhL (1):
Spipo4G0007400

Component NdhM (1):
Spipo11G0024300

Component NdhN (1):
Spipo6G0057600

Component NdhO (1):
Spipo9G0045700

MapMan bin: Photosynthesis > photophosphorylation > chlororespiration > NADH dehydrogenase-like (NDH) complex > subcomplex A
Identifier: 1.1.8.1.2
Parent bin: Photosynthesis > photophosphorylation > chlororespiration > NADH dehydrogenase-like (NDH) complex
Child terms with annotated genes: Photosynthesis > photophosphorylation > chlororespiration > NADH dehydrogenase-like (NDH) complex > subcomplex A > component NdhJ (1); Photosynthesis > photophosphorylation > chlororespiration > NADH dehydrogenase-like (NDH) complex > subcomplex A > component NdhL (1); Photosynthesis > photophosphorylation > chlororespiration > NADH dehydrogenase-like (NDH) complex > subcomplex A > component NdhM (1); Photosynthesis > photophosphorylation > chlororespiration > NADH dehydrogenase-like (NDH) complex > subcomplex A > component NdhN (1); Photosynthesis > photophosphorylation > chlororespiration > NADH dehydrogenase-like (NDH) complex > subcomplex A > component NdhO (1)
